Glyoxylate cycle in Chloroflexus islandicus

Class: Carbohydrate metabolism. Proteins placed by automatic annotation (unreviewed entries).

Sub-pathway: (S)-malate from isocitrate
Step 2 of 2: malate synthase (EC 2.3.3.9). Genes: A6A03_05970 (A0A178LRA1)
  glyoxylate + acetyl-CoA + H2O = (S)-malate + CoA + H(+) [RHEA:18181]
